Biotin biosynthesis in Crassaminicella thermophila

Class: Cofactor biosynthesis. Proteins placed by automatic annotation (unreviewed entries).

Sub-pathway: 7,8-diaminononanoate from 8-amino-7-oxononanoate (SAM route)
Step 1 of 1: adenosylmethionine--8-amino-7-oxononanoate transaminase (EC 2.6.1.62). Genes: bioA (FQB35_02675, A0A5C0SB00)
  (8S)-8-amino-7-oxononanoate + S-adenosyl-L-methionine = S-adenosyl-4-methylsulfanyl-2-oxobutanoate + (7R,8S)-7,8-diammoniononanoate [RHEA:16861]

Sub-pathway: biotin from 7,8-diaminononanoate
Step 1 of 2: dethiobiotin synthase (EC 6.3.3.3). Genes: bioD (FQB35_02680, A0A5C0SBS0)
  (7R,8S)-7,8-diammoniononanoate + CO2 + ATP = (4R,5S)-dethiobiotin + ADP + phosphate + 3 H(+) [RHEA:15805]
  (7R,8S)-8-amino-7-(carboxyamino)nonanoate + ATP = (4R,5S)-dethiobiotin + ADP + phosphate + H(+) [RHEA:63684]
Step 2 of 2: biotin synthase (EC 2.8.1.6). Genes: bioB (FQB35_00870, A0A5C0SC06)
  (4R,5S)-dethiobiotin + (sulfur carrier)-SH + 2 reduced [2Fe-2S]-[ferredoxin] + 2 S-adenosyl-L-methionine = (sulfur carrier)-H + biotin + 2 5'-deoxyadenosine + 2 L-methionine + 2 oxidized [2Fe-2S]-[ferredoxin] [RHEA:22060]

Not placed at a step:
Member: malonyl-[acyl-carrier protein] O-methyltransferase (EC 2.1.1.197). Genes: bioC (FQB35_10995, A0A5C0SIN9)
  malonyl-[ACP] + S-adenosyl-L-methionine = malonyl-[ACP] methyl ester + S-adenosyl-L-homocysteine [RHEA:17105]
Member: 8-amino-7-oxononanoate synthase (EC 2.3.1.47). Genes: FQB35_05105 (A0A5C0SB32), bioF (FQB35_11005, A0A5C0SEQ4)
  6-carboxyhexanoyl-[ACP] + L-alanine + H(+) = (8S)-8-amino-7-oxononanoate + holo-[ACP] + CO2 [RHEA:42288]
